Organism: Paenibacillus lutimineralis. Proteins placed by automatic annotation (unreviewed entries).

Sub-pathway: CoA from (R)-pantothenate
Step 1 of 5: pantothenate kinase (EC 2.7.1.33). Genes: coaX (EI981_00325, A0A3S9US45)
  (R)-pantothenate + ATP = (R)-4'-phosphopantothenate + ADP + H(+) [RHEA:16373]
Step 3 of 5: phosphopantothenoylcysteine decarboxylase (EC 4.1.1.36); phosphopantothenate--cysteine ligase (CTP) (EC 6.3.2.5). Genes: coaBC (EI981_09335, A0A3S9UWD3)
  N-[(R)-4-phosphopantothenoyl]-L-cysteine + H(+) = (R)-4'-phosphopantetheine + CO2 [RHEA:16793]
  (R)-4'-phosphopantothenate + L-cysteine + CTP = N-[(R)-4-phosphopantothenoyl]-L-cysteine + CMP + diphosphate + H(+) [RHEA:19397]
Step 4 of 5: pantetheine-phosphate adenylyltransferase (EC 2.7.7.3). Genes: coaD (EI981_18075, A0A3Q9I9S5)
  (R)-4'-phosphopantetheine + ATP + H(+) = 3'-dephospho-CoA + diphosphate [RHEA:19801]
Step 5 of 5: dephospho-CoA kinase (EC 2.7.1.24). Genes: coaE (EI981_19860, A0A3S9V1L7)
  3'-dephospho-CoA + ATP = ADP + CoA + H(+) [RHEA:18245]

Pathway: coenzyme A biosynthesis (cofactor biosynthesis) in Paenibacillus lutimineralis.
